EMBL GEMs Alkaliphilus metalliredigens QYMF: Glycerophospholipid metabolism
Organism: Alkaliphilus metalliredigens QYMF
103 reactions and 18 genes.
The model file names no subsystems; reactions are grouped by the subsystem or pathway that their identifiers have in BiGG, VMH, KEGG or MetaCyc, so a group may be only a fragment of its pathway.

1. 2-acyl-glycerophospho-ethanolamine acyltransferase (n-C12:0) (2AGPEAT120)
   2-Acyl-sn-glycero-3-phosphoethanolamine (n-C12:0) + ATP + Dodecanoate (n-C12:0) → AMP + Phosphatidylethanolamine (didodecanoyl, n-C12:0) + Diphosphate  (cytosol)
   Genes: WP_012063102.1

2. 2-acyl-glycerophospho-ethanolamine acyltransferase (n-C14:0) (2AGPEAT140)
   2-Acyl-sn-glycero-3-phosphoethanolamine (n-C14:0) + ATP + Tetradecanoate (n-C14:0) → AMP + Phosphatidylethanolamine (ditetradecanoyl, n-C14:0) + Diphosphate  (cytosol)
   Genes: WP_012063102.1

3. 2-acyl-glycerophospho-ethanolamine acyltransferase (n-C14:1) (2AGPEAT141)
   2-Acyl-sn-glycero-3-phosphoethanolamine (n-C14:1) + ATP + Tetradecenoate (n-C14:1) → AMP + Phosphatidylethanolamine (ditetradec-7-enoyl, n-C14:1) + Diphosphate  (cytosol)
   Genes: WP_012063102.1

4. 2-acyl-glycerophospho-glycerol acyltransferase (n-C12:0) (2AGPGAT120)
   2-Acyl-sn-glycero-3-phosphoglycerol (n-C12:0) + ATP + Dodecanoate (n-C12:0) → AMP + Phosphatidylglycerol (didodecanoyl, n-C12:0) + Diphosphate  (cytosol)
   Genes: WP_012063102.1

5. 2-acyl-glycerophospho-glycerol acyltransferase (n-C14:0) (2AGPGAT140)
   2-Acyl-sn-glycero-3-phosphoglycerol (n-C14:0) + ATP + Tetradecanoate (n-C14:0) → AMP + Phosphatidylglycerol (ditetradecanoyl, n-C14:0) + Diphosphate  (cytosol)
   Genes: WP_012063102.1

6. 2-acyl-glycerophospho-glycerol acyltransferase (n-C14:1) (2AGPGAT141)
   2-Acyl-sn-glycero-3-phosphoglycerol (n-C14:1) + ATP + Tetradecenoate (n-C14:1) → AMP + Phosphatidylglycerol (ditetradec-7-enoyl, n-C14:1) + Diphosphate  (cytosol)
   Genes: WP_012063102.1

7. 2-acyl-glycerophospho-glycerol acyltransferase (n-C18:1) (2AGPGAT181)
   2-Acyl-sn-glycero-3-phosphoglycerol (n-C18:1) + ATP + Octadecenoate (n-C18:1) → AMP + Phosphatidylglycerol (dioctadec-11-enoyl, n-C18:1) + Diphosphate  (cytosol)
   Genes: WP_012063102.1

8. Diacylglycerol kinase (n-C12:0) (DAGK120)
   1,2-Diacyl-sn-glycerol (didodecanoyl, n-C12:0) + ATP → ADP + H+ + 1,2-didodecanoyl-sn-glycerol 3-phosphate  (cytosol)
   Genes: WP_012064137.1 or WP_012064259.1

9. CDP-diacylglycerol synthetase (n-C12:0) (DASYN120), EC 2.7.7.41
   CTP + H+ + 1,2-didodecanoyl-sn-glycerol 3-phosphate → CDP-1,2-didodecanoylglycerol + Diphosphate  (cytosol)
   Genes: WP_012063808.1 or WP_083760995.1

10. Phosphatidylglycerol synthase (n-C12:0) (PGSA120), EC 2.7.8.5
   CDP-1,2-didodecanoylglycerol + Glycerol 3-phosphate → CMP + H+ + Phosphatidylglycerophosphate (didodecanoyl, n-C12:0)  (cytosol)
   Genes: WP_012062641.1 or WP_012063784.1

11. Phosphatidylserine syntase (n-C12:0) (PSSA120), EC 2.7.8.8
   CDP-1,2-didodecanoylglycerol + L-Serine → CMP + H+ + Phosphatidylserine (didodecanoyl, n-C12:0)  (cytosol)
   Genes: WP_012064754.1

12. Phosphatidylserine decarboxylase (n-C12:0) (PSD120), EC 4.1.1.65
   H+ + Phosphatidylserine (didodecanoyl, n-C12:0) → CO2 + Phosphatidylethanolamine (didodecanoyl, n-C12:0)  (cytosol)
   Genes: WP_012065226.1

13. Diacylglycerol kinase (n-C14:0) (DAGK140)
   1,2-Diacyl-sn-glycerol (ditetradecanoyl, n-C14:0) + ATP → ADP + H+ + 1,2-ditetradecanoyl-sn-glycerol 3-phosphate  (cytosol)
   Genes: WP_012064137.1 or WP_012064259.1

14. CDP-diacylglycerol synthetase (n-C14:0) (DASYN140), EC 2.7.7.41
   CTP + H+ + 1,2-ditetradecanoyl-sn-glycerol 3-phosphate → CDP-1,2-ditetradecanoylglycerol + Diphosphate  (cytosol)
   Genes: WP_012063808.1 or WP_083760995.1

15. Phosphatidylglycerol synthase (n-C14:0) (PGSA140)
   CDP-1,2-ditetradecanoylglycerol + Glycerol 3-phosphate → CMP + H+ + Phosphatidylglycerophosphate (ditetradecanoyl, n-C14:0)  (cytosol)
   Genes: WP_012062641.1 or WP_012063784.1

16. Phosphatidylserine syntase (n-C14:0) (PSSA140)
   CDP-1,2-ditetradecanoylglycerol + L-Serine → CMP + H+ + Phosphatidylserine (ditetradecanoyl, n-C14:0)  (cytosol)
   Genes: WP_012064754.1

17. Phosphatidylserine decarboxylase (n-C14:0) (PSD140)
   H+ + Phosphatidylserine (ditetradecanoyl, n-C14:0) → CO2 + Phosphatidylethanolamine (ditetradecanoyl, n-C14:0)  (cytosol)
   Genes: WP_012065226.1

18. Diacylglycerol kinase (n-C14:1) (DAGK141)
   1,2-Diacyl-sn-glycerol (ditetradec-7-enoyl, n-C14:1) + ATP → ADP + H+ + 1,2-ditetradec-7-enoyl-sn-glycerol 3-phosphate  (cytosol)
   Genes: WP_012064259.1

19. CDP-diacylglycerol synthetase (n-C14:1) (DASYN141), EC 2.7.7.41
   CTP + H+ + 1,2-ditetradec-7-enoyl-sn-glycerol 3-phosphate → CDP-1,2-ditetradec-7-enoylglycerol + Diphosphate  (cytosol)
   Genes: WP_012063808.1

20. Phosphatidylglycerol synthase (n-C14:1) (PGSA141)
   CDP-1,2-ditetradec-7-enoylglycerol + Glycerol 3-phosphate → CMP + H+ + Phosphatidylglycerophosphate (ditetradec-7-enoyl, n-C14:1)  (cytosol)
   Genes: WP_012062641.1

21. Diacylglycerol kinase (n-C16:0) (DAGK160), EC 2.7.1.107
   1,2-Diacyl-sn-glycerol (dihexadecanoyl, n-C16:0) + ATP → ADP + H+ + 1,2-dihexadecanoyl-sn-glycerol 3-phosphate  (cytosol)
   Genes: WP_012064137.1 or WP_012064259.1

22. CDP-diacylglycerol synthetase (n-C16:0) (DASYN160), EC 2.7.7.41
   CTP + H+ + 1,2-dihexadecanoyl-sn-glycerol 3-phosphate → CDP-1,2-dihexadecanoylglycerol + Diphosphate  (cytosol)
   Genes: WP_012063808.1 or WP_083760995.1

23. Phosphatidylglycerol synthase (n-C16:0) (PGSA160), EC 2.7.8.5
   CDP-1,2-dihexadecanoylglycerol + Glycerol 3-phosphate → CMP + H+ + Phosphatidylglycerophosphate (dihexadecanoyl, n-C16:0)  (cytosol)
   Genes: WP_012062641.1 or WP_012063784.1

24. Phosphatidylserine syntase (n-C16:0) (PSSA160), EC 2.7.8.8
   CDP-1,2-dihexadecanoylglycerol + L-Serine → CMP + H+ + Phosphatidylserine (dihexadecanoyl, n-C16:0)  (cytosol)
   Genes: WP_012064754.1

25. Phosphatidylserine decarboxylase (n-C16:0) (PSD160), EC 4.1.1.65
   H+ + Phosphatidylserine (dihexadecanoyl, n-C16:0) → CO2 + Phosphatidylethanolamine (dihexadecanoyl, n-C16:0)  (cytosol)
   Genes: WP_012065226.1

26. Diacylglycerol kinase (n-C16:1) (DAGK161)
   1,2-Diacyl-sn-glycerol (dihexadec-9-enoyl, n-C16:1) + ATP → ADP + H+ + 1,2-dihexadec-9-enoyl-sn-glycerol 3-phosphate  (cytosol)
   Genes: WP_012064137.1 or WP_012064259.1

27. CDP-diacylglycerol synthetase (n-C16:1) (DASYN161), EC 2.7.7.41
   CTP + H+ + 1,2-dihexadec-9-enoyl-sn-glycerol 3-phosphate → CDP-1,2-dihexadec-9-enoylglycerol + Diphosphate  (cytosol)
   Genes: WP_012063808.1 or WP_083760995.1

28. Phosphatidylglycerol synthase (n-C16:1) (PGSA161), EC 2.7.8.5
   CDP-1,2-dihexadec-9-enoylglycerol + Glycerol 3-phosphate → CMP + H+ + Phosphatidylglycerophosphate (dihexadec-9-enoyl, n-C16:1)  (cytosol)
   Genes: WP_012062641.1 or WP_012063784.1

29. Phosphatidylserine syntase (n-C16:1) (PSSA161), EC 2.7.8.8
   CDP-1,2-dihexadec-9-enoylglycerol + L-Serine → CMP + H+ + Phosphatidylserine (dihexadec-9-enoyl, n-C16:1)  (cytosol)
   Genes: WP_012064754.1

30. Phosphatidylserine decarboxylase (n-C16:1) (PSD161), EC 4.1.1.65
   H+ + Phosphatidylserine (dihexadec-9-enoyl, n-C16:1) → CO2 + Phosphatidylethanolamine (dihexadec-9enoyl, n-C16:1)  (cytosol)
   Genes: WP_012065226.1

31. Diacylglycerol kinase (n-C18:0) (DAGK180)
   1,2-Diacyl-sn-glycerol (dioctadecanoyl, n-C18:0) + ATP → ADP + H+ + 1,2-dioctadecanoyl-sn-glycerol 3-phosphate  (cytosol)
   Genes: WP_012064137.1 or WP_012064259.1

32. CDP-diacylglycerol synthetase (n-C18:0) (DASYN180), EC 2.7.7.41
   CTP + H+ + 1,2-dioctadecanoyl-sn-glycerol 3-phosphate → CDP-1,2-dioctadecanoylglycerol + Diphosphate  (cytosol)
   Genes: WP_012063808.1 or WP_083760995.1

33. Phosphatidylserine syntase (n-C18:0) (PSSA180), EC 2.7.8.8
   CDP-1,2-dioctadecanoylglycerol + L-Serine → CMP + H+ + Phosphatidylserine (dioctadecanoyl, n-C18:0)  (cytosol)
   Genes: WP_012064754.1

34. Phosphatidylserine decarboxylase (n-C18:0) (PSD180), EC 4.1.1.65
   H+ + Phosphatidylserine (dioctadecanoyl, n-C18:0) → CO2 + Phosphatidylethanolamine (dioctadecanoyl, n-C18:0)  (cytosol)
   Genes: WP_012065226.1

35. Diacylglycerol kinase (n-C18:1) (DAGK181)
   1,2-Diacyl-sn-glycerol (dioctadec-11-enoyl, n-C18:1) + ATP → ADP + H+ + 1,2-dioctadec-11-enoyl-sn-glycerol 3-phosphate  (cytosol)
   Genes: WP_012064137.1 or WP_012064259.1

36. CDP-diacylglycerol synthetase (n-C18:1) (DASYN181), EC 2.7.7.41
   CTP + H+ + 1,2-dioctadec-11-enoyl-sn-glycerol 3-phosphate → CDP-1,2-dioctadec-11-enoylglycerol + Diphosphate  (cytosol)
   Genes: WP_012063808.1 or WP_083760995.1

37. Phosphatidylglycerol synthase (n-C18:1) (PGSA181), EC 2.7.8.5
   CDP-1,2-dioctadec-11-enoylglycerol + Glycerol 3-phosphate → CMP + H+ + Phosphatidylglycerophosphate (dioctadec-11-enoyl, n-C18:1)  (cytosol)
   Genes: WP_012062641.1 or WP_012063784.1

38. Phosphatidylserine syntase (n-C18:1) (PSSA181), EC 2.7.8.8
   CDP-1,2-dioctadec-11-enoylglycerol + L-Serine → CMP + H+ + Phosphatidylserine (dioctadec-11-enoyl, n-C18:1)  (cytosol)
   Genes: WP_012064754.1

39. Phosphatidylserine decarboxylase (n-C18:1) (PSD181), EC 4.1.1.65
   H+ + Phosphatidylserine (dioctadec-11-enoyl, n-C18:1) → CO2 + Phosphatidylethanolamine (dioctadec-11-enoyl, n-C18:1)  (cytosol)
   Genes: WP_012065226.1

40. Lysophospholipase L2 (2-acylglycerophosphoethanolamine, n-C16:0) (LPLIPAL2E160), EC 3.1.1.5
   2-Acyl-sn-glycero-3-phosphoethanolamine (n-C16:0) + H2O → Sn-Glycero-3-phosphoethanolamine + H+ + Hexadecanoate (n-C16:0)  (cytosol)
   Genes: WP_011971598.1

41. Glycerophosphodiester phosphodiesterase (Glycerophosphoethanolamine) (GPDDA2), EC 3.1.4.46
   Sn-Glycero-3-phosphoethanolamine + H2O → Ethanolamine + Glycerol 3-phosphate + H+  (cytosol)
   Genes: WP_011971696.1 or WP_012064220.1 or WP_083761000.1

42. Glycerol-3-phosphate acyltransferase (C12:0) (G3PAT120), EC 2.3.1.15
   Dodecanoyl-ACP (n-C12:0ACP) + Glycerol 3-phosphate → 1-dodecanoyl-sn-glycerol 3-phosphate + Acyl carrier protein  (cytosol)
   Genes: WP_012063882.1

43. 1-tetradecanoyl-sn-glycerol 3-phosphate O-acyltransferase (n-C12:0) (AGPAT120), EC 2.3.1.51
   1-dodecanoyl-sn-glycerol 3-phosphate + Dodecanoyl-ACP (n-C12:0ACP) → Acyl carrier protein + 1,2-didodecanoyl-sn-glycerol 3-phosphate  (cytosol)
   Genes: WP_012062682.1

44. Glycerol-3-phosphate acyltransferase (C14:0) (G3PAT140), EC 2.3.1.15
   Glycerol 3-phosphate + Myristoyl-ACP (n-C14:0ACP) → 1-tetradecanoyl-sn-glycerol 3-phosphate + Acyl carrier protein  (cytosol)
   Genes: WP_012063882.1

45. 1-tetradecanoyl-sn-glycerol 3-phosphate O-acyltransferase (n-C14:0) (AGPAT140), EC 2.3.1.51
   1-tetradecanoyl-sn-glycerol 3-phosphate + Myristoyl-ACP (n-C14:0ACP) → Acyl carrier protein + 1,2-ditetradecanoyl-sn-glycerol 3-phosphate  (cytosol)
   Genes: WP_012062682.1

46. Glycerol-3-phosphate acyltransferase (C16:0) (G3PAT160), EC 2.3.1.15
   Glycerol 3-phosphate + Palmitoyl-ACP (n-C16:0ACP) → 1-hexadecanoyl-sn-glycerol 3-phosphate + Acyl carrier protein  (cytosol)
   Genes: WP_012063882.1

47. 1-hexadecanoyl-sn-glycerol 3-phosphate O-acyltransferase (n-C16:0) (AGPAT160), EC 2.3.1.51
   1-hexadecanoyl-sn-glycerol 3-phosphate + Palmitoyl-ACP (n-C16:0ACP) → Acyl carrier protein + 1,2-dihexadecanoyl-sn-glycerol 3-phosphate  (cytosol)
   Genes: WP_012062682.1 or WP_012063752.1

48. Glycerol-3-phosphate acyltransferase (C16:1) (G3PAT161), EC 2.3.1.15
   Glycerol 3-phosphate + Cis-hexadec-9-enoyl-[acyl-carrier protein] (n-C16:1) → 1-hexadec-9-enoyl-sn-glycerol 3-phosphate + Acyl carrier protein  (cytosol)
   Genes: WP_012063882.1

49. 1-hexadec-7-enoyl-sn-glycerol 3-phosphate O-acyltransferase (n-C16:1) (AGPAT161), EC 2.3.1.51
   1-hexadec-9-enoyl-sn-glycerol 3-phosphate + Cis-hexadec-9-enoyl-[acyl-carrier protein] (n-C16:1) → Acyl carrier protein + 1,2-dihexadec-9-enoyl-sn-glycerol 3-phosphate  (cytosol)
   Genes: WP_012062682.1 or WP_012063752.1

50. Glycerol-3-phosphate acyltransferase (C18:0) (G3PAT180), EC 2.3.1.15
   Glycerol 3-phosphate + Octadecanoyl-ACP (n-C18:0ACP) → 1-octadecanoyl-sn-glycerol 3-phosphate + Acyl carrier protein  (cytosol)
   Genes: WP_012063882.1

51. 1-octadecanoyl-sn-glycerol 3-phosphate O-acyltransferase (n-C18:0) (AGPAT180), EC 2.3.1.51
   1-octadecanoyl-sn-glycerol 3-phosphate + Octadecanoyl-ACP (n-C18:0ACP) → Acyl carrier protein + 1,2-dioctadecanoyl-sn-glycerol 3-phosphate  (cytosol)
   Genes: WP_012062682.1 or WP_012063752.1

52. Glycerol-3-phosphate acyltransferase (C18:1) (G3PAT181), EC 2.3.1.15
   Glycerol 3-phosphate + Cis-octadec-11-enoyl-[acyl-carrier protein] (n-C18:1) → 1-octadec-11-enoyl-sn-glycerol 3-phosphate + Acyl carrier protein  (cytosol)
   Genes: WP_012063882.1

53. 1-octadec-7-enoyl-sn-glycerol 3-phosphate O-acyltransferase (n-C18:1) (AGPAT181), EC 2.3.1.51
   1-octadec-11-enoyl-sn-glycerol 3-phosphate + Cis-octadec-11-enoyl-[acyl-carrier protein] (n-C18:1) → Acyl carrier protein + 1,2-dioctadec-11-enoyl-sn-glycerol 3-phosphate  (cytosol)
   Genes: WP_012062682.1 or WP_012063752.1

54. Glycerol-3-phosphate dehydrogenase (NAD) (G3PD1), EC 1.1.1.94
   Glycerol 3-phosphate + Nicotinamide adenine dinucleotide ⇌ Dihydroxyacetone phosphate + H+ + Nicotinamide adenine dinucleotide - reduced  (cytosol)
   Genes: WP_012062232.1 or WP_012063973.1

55. 2-acyl-glycerophospho-ethanolamine acyltransferase (n-C16:0) (2AGPEAT160), EC 2.3.1.40
   2-Acyl-sn-glycero-3-phosphoethanolamine (n-C16:0) + ATP + Hexadecanoate (n-C16:0) → AMP + Phosphatidylethanolamine (dihexadecanoyl, n-C16:0) + Diphosphate  (cytosol)
   Genes: WP_012063102.1

56. 2-acyl-glycerophospho-glycerol acyltransferase (n-C16:0) (2AGPGAT160)
   2-Acyl-sn-glycero-3-phosphoglycerol (n-C16:0) + ATP + Hexadecanoate (n-C16:0) → AMP + Phosphatidylglycerol (dihexadecanoyl, n-C16:0) + Diphosphate  (cytosol)
   Genes: WP_012063102.1

57. Lysophospholipase L2 (2-acylglycerophosphoethanolamine, n-C18:0) (LPLIPAL2E180), EC 3.1.1.5
   2-Acyl-sn-glycero-3-phosphoethanolamine (n-C18:0) + H2O → Sn-Glycero-3-phosphoethanolamine + H+ + Octadecanoate (n-C18:0)  (cytosol)
   Genes: WP_011971598.1

58. 2-acyl-glycerophospho-ethanolamine acyltransferase (n-C18:0) (2AGPEAT180), EC 2.3.1.40
   2-Acyl-sn-glycero-3-phosphoethanolamine (n-C18:0) + ATP + Octadecanoate (n-C18:0) → AMP + Phosphatidylethanolamine (dioctadecanoyl, n-C18:0) + Diphosphate  (cytosol)
   Genes: WP_012063102.1

59. Lysophospholipase L2 (2-acylglycerophosphoglycerol, n-C16:1) (LPLIPAL2G161)
   2-Acyl-sn-glycero-3-phosphoglycerol (n-C16:1) + H2O → Glycerophosphoglycerol + H+ + Hexadecenoate (n-C16:1)  (cytosol)

60. Glycerophosphodiester phosphodiesterase (Glycerophosphoglycerol) (GPDDA4), EC 3.1.4.46
   Glycerophosphoglycerol + H2O → Glycerol + Glycerol 3-phosphate + H+  (cytosol)
   Genes: WP_011971696.1 or WP_012064220.1 or WP_083761000.1

61. 2-acyl-glycerophospho-glycerol acyltransferase (n-C16:1) (2AGPGAT161)
   2-Acyl-sn-glycero-3-phosphoglycerol (n-C16:1) + ATP + Hexadecenoate (n-C16:1) → AMP + Phosphatidylglycerol (dihexadec-9-enoyl, n-C16:1) + Diphosphate  (cytosol)
   Genes: WP_012063102.1

62. Phosphatidate phosphatase (periplasmic, n-C16:0) (PAPA160pp), EC 3.1.3.4
   H2O + 1,2-dihexadecanoyl-sn-glycerol 3-phosphate → 1,2-Diacyl-sn-glycerol (dihexadecanoyl, n-C16:0) + Phosphate  (periplasm)

63. Phosphatidate phosphatase (periplasmic, n-C16:1) (PAPA161pp)
   H2O + 1,2-dihexadec-9-enoyl-sn-glycerol 3-phosphate → 1,2-Diacyl-sn-glycerol (dihexadec-9-enoyl, n-C16:1) + Phosphate  (periplasm)

64. Phosphatidate phosphatase (periplasmic, n-C18:0) (PAPA180pp)
   H2O + 1,2-dioctadecanoyl-sn-glycerol 3-phosphate → 1,2-Diacyl-sn-glycerol (dioctadecanoyl, n-C18:0) + Phosphate  (periplasm)

65. Phosphatidylglycerol phosphate phosphatase (periplasm, n-C14:0) (PGPP120pp), EC 3.1.3.27
   H2O + Phosphatidylglycerophosphate (didodecanoyl, n-C12:0) → Phosphatidylglycerol (didodecanoyl, n-C12:0) + Phosphate  (periplasm)

66. Cardiolipin synthase (periplasmic, n-C12:0) (CLPNS120pp)
   2 Phosphatidylglycerol (didodecanoyl, n-C12:0) ⇌ Cardiolipin (tetradodecanoyl, n-C12:0) + Glycerol  (periplasm)

67. Cardiolipin hydrolase (periplasm, n-C12:0) (CLPNH120pp)
   Cardiolipin (tetradodecanoyl, n-C12:0) + H2O → H+ + 1,2-didodecanoyl-sn-glycerol 3-phosphate + Phosphatidylglycerol (didodecanoyl, n-C12:0)  (periplasm)

68. Phosphatidate phosphatase (periplasmic, n-C12:0) (PAPA120pp)
   H2O + 1,2-didodecanoyl-sn-glycerol 3-phosphate → 1,2-Diacyl-sn-glycerol (didodecanoyl, n-C12:0) + Phosphate  (periplasm)

69. Phospholipase A1 (phosphatidylglycerol, n-C12:0) (periplasm) (PLIPA1G120pp)
   H2O + Phosphatidylglycerol (didodecanoyl, n-C12:0) → 2-Acyl-sn-glycero-3-phosphoglycerol (n-C12:0) + Dodecanoate (n-C12:0) + H+  (periplasm)

70. Cardiolipin synthase (periplasmic, n-C14:0) (CLPNS140pp)
   2 Phosphatidylglycerol (ditetradecanoyl, n-C14:0) ⇌ Cardiolipin (tetratetradecanoyl, n-C14:0) + Glycerol  (periplasm)

71. Cardiolipin hydrolase (periplasm, n-C14:0) (CLPNH140pp)
   Cardiolipin (tetratetradecanoyl, n-C14:0) + H2O → H+ + 1,2-ditetradecanoyl-sn-glycerol 3-phosphate + Phosphatidylglycerol (ditetradecanoyl, n-C14:0)  (periplasm)

72. Phosphatidate phosphatase (periplasmic, n-C14:0) (PAPA140pp)
   H2O + 1,2-ditetradecanoyl-sn-glycerol 3-phosphate → 1,2-Diacyl-sn-glycerol (ditetradecanoyl, n-C14:0) + Phosphate  (periplasm)

73. Phospholipase A1 (phosphatidylglycerol, n-C14:0) (periplasm) (PLIPA1G140pp)
   H2O + Phosphatidylglycerol (ditetradecanoyl, n-C14:0) → 2-Acyl-sn-glycero-3-phosphoglycerol (n-C14:0) + H+ + Tetradecanoate (n-C14:0)  (periplasm)

74. Cardiolipin synthase (periplasmic, n-C14:1) (CLPNS141pp)
   2 Phosphatidylglycerol (ditetradec-7-enoyl, n-C14:1) ⇌ Cardiolipin (tetratetradec-7-enoyl, n-C14:1) + Glycerol  (periplasm)

75. Cardiolipin hydrolase (periplasm, n-C14:1) (CLPNH141pp)
   Cardiolipin (tetratetradec-7-enoyl, n-C14:1) + H2O → H+ + 1,2-ditetradec-7-enoyl-sn-glycerol 3-phosphate + Phosphatidylglycerol (ditetradec-7-enoyl, n-C14:1)  (periplasm)

76. Phosphatidate phosphatase (periplasmic, n-C14:1) (PAPA141pp)
   H2O + 1,2-ditetradec-7-enoyl-sn-glycerol 3-phosphate → 1,2-Diacyl-sn-glycerol (ditetradec-7-enoyl, n-C14:1) + Phosphate  (periplasm)

77. Phospholipase A1 (phosphatidylglycerol, n-C14:1) (periplasm) (PLIPA1G141pp)
   H2O + Phosphatidylglycerol (ditetradec-7-enoyl, n-C14:1) → 2-Acyl-sn-glycero-3-phosphoglycerol (n-C14:1) + H+ + Tetradecenoate (n-C14:1)  (periplasm)

78. Cardiolipin synthase (periplasmic, n-C18:1) (CLPNS181pp)
   2 Phosphatidylglycerol (dioctadec-11-enoyl, n-C18:1) ⇌ Cardiolipin (tetraoctadec-11-enoyl, n-C18:1) + Glycerol  (periplasm)

79. Cardiolipin hydrolase (periplasm, n-C18:1) (CLPNH181pp)
   Cardiolipin (tetraoctadec-11-enoyl, n-C18:1) + H2O → H+ + 1,2-dioctadec-11-enoyl-sn-glycerol 3-phosphate + Phosphatidylglycerol (dioctadec-11-enoyl, n-C18:1)  (periplasm)

80. Phosphatidate phosphatase (periplasmic, n-C18:1) (PAPA181pp)
   H2O + 1,2-dioctadec-11-enoyl-sn-glycerol 3-phosphate → 1,2-Diacyl-sn-glycerol (dioctadec-11-enoyl, n-C18:1) + Phosphate  (periplasm)

81. Phospholipase A1 (phosphatidylglycerol, n-C18:1) (periplasm) (PLIPA1G181pp)
   H2O + Phosphatidylglycerol (dioctadec-11-enoyl, n-C18:1) → 2-Acyl-sn-glycero-3-phosphoglycerol (n-C18:1) + H+ + Octadecenoate (n-C18:1)  (periplasm)

82. Phosphatidylglycerol phosphate phosphatase (periplasm, n-C14:0) (PGPP140pp)
   H2O + Phosphatidylglycerophosphate (ditetradecanoyl, n-C14:0) → Phosphatidylglycerol (ditetradecanoyl, n-C14:0) + Phosphate  (periplasm)

83. Phosphatidylglycerol phosphate phosphatase (periplasm, n-C14:1) (PGPP141pp)
   H2O + Phosphatidylglycerophosphate (ditetradec-7-enoyl, n-C14:1) → Phosphatidylglycerol (ditetradec-7-enoyl, n-C14:1) + Phosphate  (periplasm)

84. Phosphatidylglycerol phosphate phosphatase (periplasm, n-C16:0) (PGPP160pp), EC 3.1.3.27
   H2O + Phosphatidylglycerophosphate (dihexadecanoyl, n-C16:0) → Phosphatidylglycerol (dihexadecanoyl, n-C16:0) + Phosphate  (periplasm)

85. Phospholipase A1 (phosphatidylglycerol, n-C16:0) (periplasm) (PLIPA1G160pp)
   H2O + Phosphatidylglycerol (dihexadecanoyl, n-C16:0) → 2-Acyl-sn-glycero-3-phosphoglycerol (n-C16:0) + H+ + Hexadecanoate (n-C16:0)  (periplasm)

86. Phospholipase A2 (phosphatidylglycerol, n-C16:0) (periplasm) (PLIPA2G160pp)
   H2O + Phosphatidylglycerol (dihexadecanoyl, n-C16:0) → 1-Acyl-sn-glycero-3-phosphoglycerol (n-C16:0) + H+ + Hexadecanoate (n-C16:0)  (periplasm)

87. Lysophospholipase L1 (2-acylglycerophosphoglycerol, n-C16:0) (periplasm) (LPLIPAL1G160pp)
   1-Acyl-sn-glycero-3-phosphoglycerol (n-C16:0) + H2O → Glycerophosphoglycerol + H+ + Hexadecanoate (n-C16:0)  (periplasm)

88. Phosphatidylglycerol phosphate phosphatase (periplasm, n-C16:1) (PGPP161pp), EC 3.1.3.27
   H2O + Phosphatidylglycerophosphate (dihexadec-9-enoyl, n-C16:1) → Phosphatidylglycerol (dihexadec-9-enoyl, n-C16:1) + Phosphate  (periplasm)

89. Phospholipase A1 (phosphatidylglycerol, n-C16:1) (periplasm) (PLIPA1G161pp)
   H2O + Phosphatidylglycerol (dihexadec-9-enoyl, n-C16:1) → 2-Acyl-sn-glycero-3-phosphoglycerol (n-C16:1) + H+ + Hexadecenoate (n-C16:1)  (periplasm)

90. Phosphatidylglycerol phosphate phosphatase (periplasm, n-C18:1) (PGPP181pp), EC 3.1.3.27
   H2O + Phosphatidylglycerophosphate (dioctadec-11-enoyl, n-C18:1) → Phosphatidylglycerol (dioctadec-11-enoyl, n-C18:1) + Phosphate  (periplasm)

91. Phospholipase A1 (phosphatidylethanolamine, n-C12:0) (periplasm) (PLIPA1E120pp)
   H2O + Phosphatidylethanolamine (didodecanoyl, n-C12:0) → 2-Acyl-sn-glycero-3-phosphoethanolamine (n-C12:0) + Dodecanoate (n-C12:0) + H+  (periplasm)

92. Phospholipase A1 (phosphatidylethanolamine, n-C14:0) (periplasm) (PLIPA1E140pp)
   H2O + Phosphatidylethanolamine (ditetradecanoyl, n-C14:0) → 2-Acyl-sn-glycero-3-phosphoethanolamine (n-C14:0) + H+ + Tetradecanoate (n-C14:0)  (periplasm)

93. Phospholipase A1 (phosphatidylethanolamine, n-C14:1) (periplasm) (PLIPA1E141pp)
   H2O + Phosphatidylethanolamine (ditetradec-7-enoyl, n-C14:1) → 2-Acyl-sn-glycero-3-phosphoethanolamine (n-C14:1) + H+ + Tetradecenoate (n-C14:1)  (periplasm)

94. Phospholipase A1 (phosphatidylethanolamine, n-C16:0) (periplasm) (PLIPA1E160pp), EC 3.1.1.32
   H2O + Phosphatidylethanolamine (dihexadecanoyl, n-C16:0) → 2-Acyl-sn-glycero-3-phosphoethanolamine (n-C16:0) + H+ + Hexadecanoate (n-C16:0)  (periplasm)

95. Phospholipase A1 (phosphatidylethanolamine, n-C18:0) (periplasm) (PLIPA1E180pp), EC 3.1.1.32
   H2O + Phosphatidylethanolamine (dioctadecanoyl, n-C18:0) → 2-Acyl-sn-glycero-3-phosphoethanolamine (n-C18:0) + H+ + Octadecanoate (n-C18:0)  (periplasm)

96. Phospholipase A2 (phosphatidylethanolamine, n-C12:0) (periplasm) (PLIPA2E120pp)
   H2O + Phosphatidylethanolamine (didodecanoyl, n-C12:0) → 1-Acyl-sn-glycero-3-phosphoethanolamine (n-C12:0) + Dodecanoate (n-C12:0) + H+  (periplasm)

97. Lysophospholipase L1 (2-acylglycerophosphoethanolamine, n-C12:0) (periplasm) (LPLIPAL1E120pp)
   1-Acyl-sn-glycero-3-phosphoethanolamine (n-C12:0) + H2O → Dodecanoate (n-C12:0) + Sn-Glycero-3-phosphoethanolamine + H+  (periplasm)

98. Phospholipase A2 (phosphatidylethanolamine, n-C14:0) (periplasm) (PLIPA2E140pp)
   H2O + Phosphatidylethanolamine (ditetradecanoyl, n-C14:0) → 1-Acyl-sn-glycero-3-phosphoethanolamine (n-C14:0) + H+ + Tetradecanoate (n-C14:0)  (periplasm)

99. Lysophospholipase L1 (2-acylglycerophosphoethanolamine, n-C14:0) (periplasm) (LPLIPAL1E140pp)
   1-Acyl-sn-glycero-3-phosphoethanolamine (n-C14:0) + H2O → Sn-Glycero-3-phosphoethanolamine + H+ + Tetradecanoate (n-C14:0)  (periplasm)

100. Phospholipase A2 (phosphatidylethanolamine, n-C16:1) (periplasm) (PLIPA2E161pp)
   H2O + Phosphatidylethanolamine (dihexadec-9enoyl, n-C16:1) → 1-Acyl-sn-glycero-3-phosphoethanolamine (n-C16:1) + H+ + Hexadecenoate (n-C16:1)  (periplasm)

101. Lysophospholipase L1 (2-acylglycerophosphoethanolamine, n-C16:1) (periplasm) (LPLIPAL1E161pp)
   1-Acyl-sn-glycero-3-phosphoethanolamine (n-C16:1) + H2O → Sn-Glycero-3-phosphoethanolamine + H+ + Hexadecenoate (n-C16:1)  (periplasm)

102. Phospholipase A2 (phosphatidylethanolamine, n-C18:1) (periplasm) (PLIPA2E181pp)
   H2O + Phosphatidylethanolamine (dioctadec-11-enoyl, n-C18:1) → 1-Acyl-sn-glycero-3-phosphoethanolamine (n-C18:1) + H+ + Octadecenoate (n-C18:1)  (periplasm)

103. Lysophospholipase L1 (2-acylglycerophosphoethanolamine, n-C18:1) (periplasm) (LPLIPAL1E181pp)
   1-Acyl-sn-glycero-3-phosphoethanolamine (n-C18:1) + H2O → Sn-Glycero-3-phosphoethanolamine + H+ + Octadecenoate (n-C18:1)  (periplasm)

Genes: WP_012063102.1, WP_012062682.1, WP_012063752.1, WP_012064137.1, WP_012064259.1, WP_012063808.1, WP_083760995.1, WP_012063882.1, WP_012062232.1, WP_012063973.1, WP_011971696.1, WP_012064220.1, WP_083761000.1, WP_011971598.1, WP_012062641.1, WP_012063784.1, WP_012065226.1, WP_012064754.1